Phospholipid metabolism in Pseudomonas bharatica CSV86

Class: Lipid metabolism. Proteins placed by automatic annotation (unreviewed entries).

Member: acyl phosphate:glycerol-3-phosphate acyltransferase (EC 2.3.1.275). Genes: plsY (CSV86_028590, L1LVH1)
  an acyl phosphate + sn-glycerol 3-phosphate = a 1-acyl-sn-glycero-3-phosphate + phosphate [RHEA:34075]
Member: phosphate acyltransferase (EC 2.3.1.274). Genes: plsX (CSV86_003965, L1LT57)
  a fatty acyl-[ACP] + phosphate = an acyl phosphate + holo-[ACP] [RHEA:42292]
